N-acetylmuramate degradation in Paenimyroides marinum

Class: Amino-sugar metabolism. Proteins placed by automatic annotation (unreviewed entries).

Member: N-acetylmuramic acid 6-phosphate etherase (EC 4.2.1.126). Genes: murQ (SAMN02927937_02535, A0A1H6MH43)
  N-acetyl-D-muramate 6-phosphate + H2O = N-acetyl-D-glucosamine 6-phosphate + (R)-lactate [RHEA:26410]
